Organism: Pocillopora damicornis. Proteins placed by automatic annotation (unreviewed entries).

Member: protein xylosyltransferase (EC 2.4.2.26). Genes: pdam_00004521 (A0A3M6V264)
  L-seryl-[protein] + UDP-alpha-D-xylose = 3-O-(beta-D-xylosyl)-L-seryl-[protein] + UDP + H(+) [RHEA:50192]

Pathway: chondroitin sulfate biosynthesis (glycan metabolism) in Pocillopora damicornis.
